L-methionine biosynthesis via salvage pathway in Aspergillus violaceofuscus CBS 115571

Class: Amino-acid biosynthesis. Proteins placed by automatic annotation (unreviewed entries).

Sub-pathway: S-methyl-5-thio-alpha-D-ribose 1-phosphate from S-methyl-5'-thioadenosine (phosphorylase route)
Step 1 of 1: S-methyl-5'-thioadenosine phosphorylase (EC 2.4.2.28). Genes: BO99DRAFT_426593 (A0A2V5GS85)
  S-methyl-5'-thioadenosine + phosphate = 5-(methylsulfanyl)-alpha-D-ribose 1-phosphate + adenine [RHEA:11852]

Sub-pathway: L-methionine from S-methyl-5-thio-alpha-D-ribose 1-phosphate
Step 1 of 6: S-methyl-5-thioribose-1-phosphate isomerase (EC 5.3.1.23). Genes: MRI1 (BO99DRAFT_351835, A0A2V5HHP9)
  5-(methylsulfanyl)-alpha-D-ribose 1-phosphate = 5-(methylsulfanyl)-D-ribulose 1-phosphate [RHEA:19989]
Step 2 of 6: methylthioribulose 1-phosphate dehydratase (EC 4.2.1.109). Genes: MDE1 (BO99DRAFT_474364, A0A2V5H9H0)
  5-(methylsulfanyl)-D-ribulose 1-phosphate = 5-methylsulfanyl-2,3-dioxopentyl phosphate + H2O [RHEA:15549]
